Organism: Aquilegia coerulea
Source: AcoeruleaCyc enzyme list, placed on PMN pathways by enzyme name (computationally predicted pathway/genome database)

Reactions in order:
1. prenyl diphosphate + 3-methylbut-3-en-1-yl diphosphate => geranyl diphosphate + diphosphate (EC 2.5.1.1)
   enzyme: geranyl diphosphate synthase, encoded by Aqcoe5G161800
2. geranyl diphosphate + H2O => (3S)-linalool + diphosphate (EC 4.2.3.25)
   enzyme: (3S)-linalool synthase, encoded by Aqcoe1G370100, Aqcoe1G371400

Genes (3): Aqcoe5G161800, Aqcoe1G370100, Aqcoe1G371400

Pathway name: (3S)-linalool biosynthesis

Identifier: PWY-7141
Synonyms: (S)-linalool biosynthesis; S-(+)-linalool biosynthesis
Pathway class: Aroma Compound Biosynthesis; Linalool Biosynthesis
Linked pathways: prenyl diphosphate -> mevalonate pathway I
Expected taxonomic range: Eukaryota
Expected taxonomic range: Eukaryota
References: PMID 15031409, 17440821, 15668008, 21488169, 11848932, 7864636, 20675444

Summary (from the reference record of this pathway):
General Background Linalool (3,7-dimethyl-1,6-octadien-3-ol), also spelt linaloöl) is an acyclic monoterpene alcohol with a pleasant fragrance associated with a diverse array of plants [PMID 7522061]. It is found in lavender, bergamot, jasmine, basil, rosemary, sage, star-anise, cinnamon, clove, nutmeg, coriander, cardamom, ginger, black pepper and mandarin, and is one of the three terpene compounds principally responsible for Muscat aroma. Linalool is a primary compound in floral scent research. Both enantiomeric forms, (3R)-linalool and (3S)-linalool, occur in nature. Linalool is involved as an attractant in plant interactions with pollinators, herbivores and parasitoids. It has also been shown to be induced by artificial wounding and by jasmonic acid [PMID 17440821]. The de novo synthesis of linalool has been demonstrated in floral tissues [PMID 17440821], barks and roots. Junipers, dicots and monocots emit linalool along with other monoterpenoids. Even though fungi typically do not produce monoterpenes, the de novo synthesis of linalool was demonstrate in some fungi, including the wine yeast strain, Saccharomyces cerevisiae M522, in the absence of grape derived precursors [PMID 15668008]. Recently, it has been demonstrated that linalool is a potent precursor for an advanced biofuel. It can be chemically converted to 1-methyl-cyclopent-2-enol and isobutylene. Dehydration of the alcohol gives rise to methylcyclopentadiene dimers which can be converted into a high density fuel [PMID 21488169]. About this Pathway This pathway naturally occurs in the plant Clarkia breweri, which produces a variety of terpenoids, with (3S)-linalool being a predominant one. GPP synthase (GPPS) catalyzes the synthesis of the C10 monoterpene geranyl diphosphate (GPP) from the C5 compounds isopentenyl diphosphate and dimethylallyl diphosphate [PMID 11848932]. A cDNA encoding the small subunit of the enzyme was isolated from Clarkia breweri and shown to have 45% amino acid sequence identity to the Mentha x piperita GPPS small subunit (GPPS.SSU) [PMID 15031409]. When the Clarkia breweri small subunit was coexpressed with the large subunit of GPPS from Mentha x piperita, it demonstrated geranyl diphosphate synthase activity in vitro [PMID 15031409]. The gene encoding the large subunit of the enzyme has not yet been isolated from Clarkia breweri. (3S)-linalool is produced in a single step from geranylpyrophosphate (GPP) by the monomeric enzyme EC 4.2.3.25, S-linalool synthase (LIS) [PMID 7864636]. LIS activity is detected only in floral tissues of the plant. The pathway was engineered in Saccharomyces cerevisiae to promote the production of (3S)-linalool for commercial purposes. The HMG genes were mutated in Saccharomyces cerevisiae to increase flux through the mevalonate pathway, giving rise to a higher yield of the precursor geranyl diphosphate. The Clarkia breweri Lis gene was simultaneously introduced to produce (S)-linalool synthase which led to enhanced synthesis of (3S)-linalool in yeast [PMID 20675444].
